EMBL GEMs Flavobacterium antarcticum DSM 19726: Cell Envelope Biosynthesis
Organism: Flavobacterium antarcticum DSM 19726
97 reactions and 34 genes.
The model file names no subsystems; reactions are grouped by the subsystem or pathway that their identifiers have in BiGG, VMH, KEGG or MetaCyc, so a group may be only a fragment of its pathway.

- Acetoacetyl-ACP + H+ + Nicotinamide adenine dinucleotide phosphate - reduced <-> (3R)-3-Hydroxyacyl-[acyl-carrier protein] + Nicotinamide adenine dinucleotide phosphate in the cytosol. 3-oxoacyl-[acyl-carrier-protein] reductase (n-C4:0) (EC 1.1.1.100), encoded by WP_022827173.1 or WP_022828043.1 or WP_022828276.1.
- (3R)-3-Hydroxyacyl-[acyl-carrier protein] -> But-2-enoyl-[acyl-carrier protein] + H2O in the cytosol. 3-hydroxyacyl-[acyl-carrier-protein] dehydratase (n-C4:0) (EC 4.2.1.58), encoded by WP_022827181.1.
- But-2-enoyl-[acyl-carrier protein] + H+ + Nicotinamide adenine dinucleotide - reduced -> Butyryl-ACP (n-C4:0ACP) + Nicotinamide adenine dinucleotide in the cytosol. Enoyl-[acyl-carrier-protein] reductase (NADH) (n-C4:0) (EC 2.3.1.-), encoded by WP_022828580.1.
- Butyryl-ACP (n-C4:0ACP) + H+ + Malonyl-[acyl-carrier protein] -> 3-Oxohexanoyl-[acyl-carrier protein] + Acyl carrier protein + CO2 in the cytosol. 3-oxoacyl-[acyl-carrier-protein] synthase (n-C6:0) (EC 2.3.1.86), encoded by WP_022827180.1 or WP_022827681.1 or WP_022828949.1.
- 3-Oxohexanoyl-[acyl-carrier protein] + H+ + Nicotinamide adenine dinucleotide phosphate - reduced <-> (R)-3-Hydroxyhexanoyl-[acyl-carrier protein] + Nicotinamide adenine dinucleotide phosphate in the cytosol. 3-oxoacyl-[acyl-carrier-protein] reductase (n-C6:0) (EC 2.3.1.86), encoded by WP_022827173.1 or WP_022828043.1 or WP_022828276.1.
- (R)-3-Hydroxyhexanoyl-[acyl-carrier protein] -> H2O + Trans-Hex-2-enoyl-[acyl-carrier protein] in the cytosol. 3-hydroxyacyl-[acyl-carrier-protein] dehydratase (n-C6:0) (EC 4.2.1.59), encoded by WP_022827181.1.
- H+ + Nicotinamide adenine dinucleotide - reduced + Trans-Hex-2-enoyl-[acyl-carrier protein] -> Hexanoyl-ACP (n-C6:0ACP) + Nicotinamide adenine dinucleotide in the cytosol. Enoyl-[acyl-carrier-protein] reductase (NADH) (n-C6:0) (EC 2.3.1.-), encoded by WP_022828580.1.
- H+ + Hexanoyl-ACP (n-C6:0ACP) + Malonyl-[acyl-carrier protein] -> 3-Oxooctanoyl-[acyl-carrier protein] + Acyl carrier protein + CO2 in the cytosol. 3-oxoacyl-[acyl-carrier-protein] synthase (n-C8:0) (EC 2.3.1.86), encoded by WP_022827180.1 or WP_022827681.1 or WP_022828949.1.
- 3-Oxooctanoyl-[acyl-carrier protein] + H+ + Nicotinamide adenine dinucleotide phosphate - reduced <-> (R)-3-Hydroxyoctanoyl-[acyl-carrier protein] + Nicotinamide adenine dinucleotide phosphate in the cytosol. 3-oxoacyl-[acyl-carrier-protein] reductase (n-C8:0) (EC 2.3.1.86), encoded by WP_022827173.1 or WP_022828043.1 or WP_022828276.1.
- (R)-3-Hydroxyoctanoyl-[acyl-carrier protein] -> H2O + Trans-Oct-2-enoyl-[acyl-carrier protein] in the cytosol. 3-hydroxyacyl-[acyl-carrier-protein] dehydratase (n-C8:0) (EC 4.2.1.59), encoded by WP_022827181.1.
- H+ + Nicotinamide adenine dinucleotide - reduced + Trans-Oct-2-enoyl-[acyl-carrier protein] -> Nicotinamide adenine dinucleotide + Octanoyl-ACP (n-C8:0ACP) in the cytosol. Enoyl-[acyl-carrier-protein] reductase (NADH) (n-C8:0) (EC 2.3.1.-), encoded by WP_022828580.1.
- H+ + Malonyl-[acyl-carrier protein] + Octanoyl-ACP (n-C8:0ACP) -> 3-Oxodecanoyl-[acyl-carrier protein] + Acyl carrier protein + CO2 in the cytosol. 3-oxoacyl-[acyl-carrier-protein] synthase (n-C10:0) (EC 2.3.1.86), encoded by WP_022827180.1 or WP_022827681.1 or WP_022828949.1.
- 3-Oxodecanoyl-[acyl-carrier protein] + H+ + Nicotinamide adenine dinucleotide phosphate - reduced <-> (R)-3-Hydroxydecanoyl-[acyl-carrier protein] + Nicotinamide adenine dinucleotide phosphate in the cytosol. 3-oxoacyl-[acyl-carrier-protein] reductase (n-C10:0) (EC 2.3.1.86), encoded by WP_022827173.1 or WP_022828043.1 or WP_022828276.1.
- (R)-3-Hydroxydecanoyl-[acyl-carrier protein] -> H2O + Trans-Dec-2-enoyl-[acyl-carrier protein] in the cytosol. 3-hydroxyacyl-[acyl-carrier-protein] dehydratase (n-C10:0) (EC 4.2.1.59), encoded by WP_022827181.1.
- H+ + Nicotinamide adenine dinucleotide - reduced + Trans-Dec-2-enoyl-[acyl-carrier protein] -> Decanoyl-ACP (n-C10:0ACP) + Nicotinamide adenine dinucleotide in the cytosol. Enoyl-[acyl-carrier-protein] reductase (NADH) (n-C10:0) (EC 2.3.1.-), encoded by WP_022828580.1.
- Decanoyl-ACP (n-C10:0ACP) + H+ + Malonyl-[acyl-carrier protein] -> 3-Oxododecanoyl-[acyl-carrier protein] + Acyl carrier protein + CO2 in the cytosol. 3-oxoacyl-[acyl-carrier-protein] synthase (n-C12:0) (EC 2.3.1.86), encoded by WP_022827180.1 or WP_022827681.1 or WP_022828949.1.
- 3-Oxododecanoyl-[acyl-carrier protein] + H+ + Nicotinamide adenine dinucleotide phosphate - reduced <-> (R)-3-Hydroxydodecanoyl-[acyl-carrier protein] + Nicotinamide adenine dinucleotide phosphate in the cytosol. 3-oxoacyl-[acyl-carrier-protein] reductase (n-C12:0) (EC 2.3.1.86), encoded by WP_022827173.1 or WP_022828043.1 or WP_022828276.1.
- (R)-3-Hydroxydodecanoyl-[acyl-carrier protein] -> H2O + Trans-Dodec-2-enoyl-[acyl-carrier protein] in the cytosol. 3-hydroxyacyl-[acyl-carrier-protein] dehydratase (n-C12:0) (EC 4.2.1.59), encoded by WP_022827181.1.
- H+ + Nicotinamide adenine dinucleotide - reduced + Trans-Dodec-2-enoyl-[acyl-carrier protein] -> Dodecanoyl-ACP (n-C12:0ACP) + Nicotinamide adenine dinucleotide in the cytosol. Enoyl-[acyl-carrier-protein] reductase (NADH) (n-C12:0) (EC 2.3.1.-), encoded by WP_022828580.1.
- Dodecanoyl-ACP (n-C12:0ACP) + H+ + Malonyl-[acyl-carrier protein] -> 3-Oxotetradecanoyl-[acyl-carrier protein] + Acyl carrier protein + CO2 in the cytosol. 3-oxoacyl-[acyl-carrier-protein] synthase (n-C14:0) (EC 2.3.1.86), encoded by WP_022827180.1 or WP_022827681.1 or WP_022828949.1.
- 3-Oxotetradecanoyl-[acyl-carrier protein] + H+ + Nicotinamide adenine dinucleotide phosphate - reduced <-> (R)-3-Hydroxytetradecanoyl-[acyl-carrier protein] + Nicotinamide adenine dinucleotide phosphate in the cytosol. 3-oxoacyl-[acyl-carrier-protein] reductase (n-C14:0) (EC 2.3.1.86), encoded by WP_022827173.1 or WP_022828043.1 or WP_022828276.1.
- (R)-3-Hydroxytetradecanoyl-[acyl-carrier protein] -> H2O + Trans-Tetradec-2-enoyl-[acyl-carrier protein] in the cytosol. 3-hydroxyacyl-[acyl-carrier-protein] dehydratase (n-C14:0) (EC 4.2.1.59), encoded by WP_022827181.1.
- H+ + Nicotinamide adenine dinucleotide - reduced + Trans-Tetradec-2-enoyl-[acyl-carrier protein] -> Myristoyl-ACP (n-C14:0ACP) + Nicotinamide adenine dinucleotide in the cytosol. Enoyl-[acyl-carrier-protein] reductase (NADH) (n-C14:0) (EC 2.3.1.-), encoded by WP_022828580.1.
- H+ + Malonyl-[acyl-carrier protein] + Myristoyl-ACP (n-C14:0ACP) -> 3-Oxohexadecanoyl-[acyl-carrier protein] + Acyl carrier protein + CO2 in the cytosol. 3-oxoacyl-[acyl-carrier-protein] synthase (n-C16:0) (EC 2.3.1.86), encoded by WP_022827180.1 or WP_022827681.1 or WP_022828949.1.
- 3-Oxohexadecanoyl-[acyl-carrier protein] + H+ + Nicotinamide adenine dinucleotide phosphate - reduced <-> R-3-hydroxypalmitoyl-[acyl-carrier protein] + Nicotinamide adenine dinucleotide phosphate in the cytosol. 3-oxoacyl-[acyl-carrier-protein] reductase (n-C16:0) (EC 2.3.1.86), encoded by WP_022827173.1 or WP_022828043.1 or WP_022828276.1.
- R-3-hydroxypalmitoyl-[acyl-carrier protein] -> H2O + Trans-Hexadec-2-enoyl-[acyl-carrier protein] in the cytosol. 3-hydroxyacyl-[acyl-carrier-protein] dehydratase (n-C16:0) (EC 4.2.1.59), encoded by WP_022827181.1.
- H+ + Nicotinamide adenine dinucleotide - reduced + Trans-Hexadec-2-enoyl-[acyl-carrier protein] -> Nicotinamide adenine dinucleotide + Palmitoyl-ACP (n-C16:0ACP) in the cytosol. Enoyl-[acyl-carrier-protein] reductase (NADH) (n-C16:0) (EC 1.3.1.9), encoded by WP_022828580.1.
- H+ + Malonyl-[acyl-carrier protein] + Palmitoyl-ACP (n-C16:0ACP) -> 3-Oxooctadecanoyl-[acyl-carrier protein] + Acyl carrier protein + CO2 in the cytosol. 3-oxoacyl-[acyl-carrier-protein] synthase (n-C18:0) (EC 2.3.1.41), encoded by WP_022827180.1 or WP_022827681.1 or WP_022828949.1.
- 3-Oxooctadecanoyl-[acyl-carrier protein] + H+ + Nicotinamide adenine dinucleotide phosphate - reduced <-> (R)-3-Hydroxyoctadecanoyl-[acyl-carrier protein] + Nicotinamide adenine dinucleotide phosphate in the cytosol. 3-oxoacyl-[acyl-carrier-protein] reductase (n-C18:0) (EC 1.1.1.100), encoded by WP_022827173.1 or WP_022828043.1 or WP_022828276.1.
- (R)-3-Hydroxyoctadecanoyl-[acyl-carrier protein] -> H2O + Trans-octadec-2-enoyl-[acyl-carrier protein] in the cytosol. 3-hydroxyacyl-[acyl-carrier-protein] dehydratase (n-C18:0) (EC 4.2.1.61), encoded by WP_022827181.1.
- H+ + Nicotinamide adenine dinucleotide - reduced + Trans-octadec-2-enoyl-[acyl-carrier protein] -> Nicotinamide adenine dinucleotide + Octadecanoyl-ACP (n-C18:0ACP) in the cytosol. Enoyl-[acyl-carrier-protein] reductase (NADH) (n-C18:0) (EC 1.3.1.9), encoded by WP_022828580.1.
- Acyl carrier protein + ATP + Tetradecanoate (n-C14:0) -> AMP + Myristoyl-ACP (n-C14:0ACP) + Diphosphate in the cytosol. Acyl-[acyl-carrier-protein] synthetase (n-C14:0) (EC 6.2.1.20), no gene assigned.
- H2O + Myristoyl-ACP (n-C14:0ACP) -> Acyl carrier protein + H+ + Tetradecanoate (n-C14:0) in the cytosol. Fatty-acyl-ACP hydrolase (EC 3.1.2.14), encoded by WP_022828562.1.
- Acyl carrier protein + ATP + Hexadecenoate (n-C16:1) -> AMP + Cis-hexadec-9-enoyl-[acyl-carrier protein] (n-C16:1) + Diphosphate in the cytosol. Acyl-[acyl-carrier-protein] synthetase  (n-C16:1), no gene assigned.
- H+ + Cis-hexadec-9-enoyl-[acyl-carrier protein] (n-C16:1) + Malonyl-[acyl-carrier protein] -> 3-oxo-cis-vacc-11-enoyl-[acyl-carrier protein] + Acyl carrier protein + CO2 in the cytosol. 3-oxoacyl-[acyl-carrier-protein] synthase (n-C18:1) (EC 2.3.1.179), encoded by WP_022827180.1 or WP_022827681.1 or WP_022828949.1.
- 3-oxo-cis-vacc-11-enoyl-[acyl-carrier protein] + H+ + Nicotinamide adenine dinucleotide phosphate - reduced -> (R)-3-hydroxy-cis-vacc-11-enoyl-[acyl-carrier protein] + Nicotinamide adenine dinucleotide phosphate in the cytosol. 3-oxoacyl-[acyl-carrier-protein] reductase (n-C18:1) (EC 1.1.1.100), encoded by WP_022827173.1 or WP_022828043.1 or WP_022828276.1.
- (R)-3-hydroxy-cis-vacc-11-enoyl-[acyl-carrier protein] -> H2O + Trans-3-cis-11-vacceoyl-[acyl-carrier protein] in the cytosol. 3-hydroxyacyl-[acyl-carrier-protein] dehydratase (n-C18:1) (EC 4.2.1.61), encoded by WP_022827181.1.
- H+ + Nicotinamide adenine dinucleotide - reduced + Trans-3-cis-11-vacceoyl-[acyl-carrier protein] -> Nicotinamide adenine dinucleotide + Cis-octadec-11-enoyl-[acyl-carrier protein] (n-C18:1) in the cytosol. Enoyl-[acyl-carrier-protein] reductase (NADH) (n-C18:1) (EC 1.3.1.9), encoded by WP_022828580.1.
- Acyl carrier protein + ATP + Decanoate (n-C10:0) -> AMP + Decanoyl-ACP (n-C10:0ACP) + Diphosphate in the cytosol. Acyl-[acyl-carrier-protein] synthetase  (n-C10:0) (EC 6.2.1.20), no gene assigned.
- Decanoyl-ACP (n-C10:0ACP) + H2O -> Acyl carrier protein + Decanoate (n-C10:0) + H+ in the cytosol. Fatty-acyl-ACP hydrolase (EC 3.1.2.21), encoded by WP_022828562.1.
- Acyl carrier protein + ATP + Octanoate (n-C8:0) -> AMP + Octanoyl-ACP (n-C8:0ACP) + Diphosphate in the cytosol. Acyl-[acyl-carrier-protein] synthetase  (n-C8:0) (EC 6.2.1.), no gene assigned.
- H2O + Octanoyl-ACP (n-C8:0ACP) -> Acyl carrier protein + H+ + Octanoate (n-C8:0) in the cytosol. Fatty-acyl-ACP hydrolase (EC 3.1.2.21), encoded by WP_022828562.1.
- H2O + Cis-hexadec-9-enoyl-[acyl-carrier protein] (n-C16:1) -> Acyl carrier protein + H+ + Hexadecenoate (n-C16:1) in the cytosol. Fatty-acyl-ACP hydrolase (EC 3.1.2.14), encoded by WP_022828562.1.
- H2O + Palmitoyl-ACP (n-C16:0ACP) -> Acyl carrier protein + H+ + Hexadecanoate (n-C16:0) in the cytosol. Fatty-acyl-ACP hydrolase (EC 3.1.2.14), encoded by WP_022828562.1.
- Trans-Dec-2-enoyl-[acyl-carrier protein] <-> Cis-dec-3-enoyl-[acyl-carrier protein] (n-C10:1) in the cytosol. Trans-2-decenoyl-ACP isomerase, encoded by WP_022827181.1.
- Cis-dec-3-enoyl-[acyl-carrier protein] (n-C10:1) + H+ + Malonyl-[acyl-carrier protein] -> 3-oxo-cis-dodec-5-enoyl-[acyl-carrier protein] + Acyl carrier protein + CO2 in the cytosol. 3-oxoacyl-[acyl-carrier-protein] synthase (n-C12:1) (EC 2.3.1.41), encoded by WP_022827180.1 or WP_022827681.1 or WP_022828949.1.
- 3-oxo-cis-dodec-5-enoyl-[acyl-carrier protein] + H+ + Nicotinamide adenine dinucleotide phosphate - reduced -> (R)-3-hydroxy-cis-dodec-5-enoyl-[acyl-carrier protein] + Nicotinamide adenine dinucleotide phosphate in the cytosol. 3-oxoacyl-[acyl-carrier-protein] reductase (n-C12:1) (EC 1.1.1.100), encoded by WP_022827173.1 or WP_022828043.1 or WP_022828276.1.
- (R)-3-hydroxy-cis-dodec-5-enoyl-[acyl-carrier protein] -> H2O + Trans-3-cis-5-dodecenoyl-[acyl-carrier protein] in the cytosol. 3-hydroxyacyl-[acyl-carrier-protein] dehydratase (n-C12:1) (EC 4.2.1.61), encoded by WP_022827181.1.
- H+ + Nicotinamide adenine dinucleotide - reduced + Trans-3-cis-5-dodecenoyl-[acyl-carrier protein] -> Cis-dodec-5-enoyl-[acyl-carrier protein] (n-C12:1) + Nicotinamide adenine dinucleotide in the cytosol. Enoyl-[acyl-carrier-protein] reductase (NADH) (n-C12:1) (EC 1.3.1.9), encoded by WP_022828580.1.
- Cis-dodec-5-enoyl-[acyl-carrier protein] (n-C12:1) + H+ + Malonyl-[acyl-carrier protein] -> 3-oxo-cis-myristol-7-eoyl-[acyl-carrier protein] + Acyl carrier protein + CO2 in the cytosol. 3-oxoacyl-[acyl-carrier-protein] synthase (n-C14:1) (EC 2.3.1.41), encoded by WP_022827180.1 or WP_022827681.1 or WP_022828949.1.
- 3-oxo-cis-myristol-7-eoyl-[acyl-carrier protein] + H+ + Nicotinamide adenine dinucleotide phosphate - reduced -> (R)-3-hydroxy-cis-myristol-7-eoyl-[acyl-carrier protein] + Nicotinamide adenine dinucleotide phosphate in the cytosol. 3-oxoacyl-[acyl-carrier-protein] reductase (n-C14:1) (EC 1.1.1.100), encoded by WP_022827173.1 or WP_022828043.1 or WP_022828276.1.
- (R)-3-hydroxy-cis-myristol-7-eoyl-[acyl-carrier protein] -> H2O + Trans-3-cis-7-myristoleoyl-[acyl-carrier protein] in the cytosol. 3-hydroxyacyl-[acyl-carrier-protein] dehydratase (n-C14:1) (EC 4.2.1.61), encoded by WP_022827181.1.
- H+ + Nicotinamide adenine dinucleotide - reduced + Trans-3-cis-7-myristoleoyl-[acyl-carrier protein] -> Nicotinamide adenine dinucleotide + Cis-tetradec-7-enoyl-[acyl-carrier protein] (n-C14:1) in the cytosol. Enoyl-[acyl-carrier-protein] reductase (NADH) (n-C14:1) (EC 1.3.1.9), encoded by WP_022828580.1.
- H+ + Malonyl-[acyl-carrier protein] + Cis-tetradec-7-enoyl-[acyl-carrier protein] (n-C14:1) -> 3-oxo-cis-palm-9-eoyl-[acyl-carrier protein] + Acyl carrier protein + CO2 in the cytosol. 3-oxoacyl-[acyl-carrier-protein] synthase (n-C16:1) (EC 2.3.1.41), encoded by WP_022827180.1 or WP_022827681.1 or WP_022828949.1.
- 3-oxo-cis-palm-9-eoyl-[acyl-carrier protein] + H+ + Nicotinamide adenine dinucleotide phosphate - reduced -> (R)-3-hydroxy-cis-palm-9-eoyl-[acyl-carrier protein] + Nicotinamide adenine dinucleotide phosphate in the cytosol. 3-oxoacyl-[acyl-carrier-protein] reductase (n-C16:1) (EC 1.1.1.100), encoded by WP_022827173.1 or WP_022828043.1 or WP_022828276.1.
- (R)-3-hydroxy-cis-palm-9-eoyl-[acyl-carrier protein] -> H2O + Trans-3-cis-9-palmitoleoyl-[acyl-carrier protein] in the cytosol. 3-hydroxyacyl-[acyl-carrier-protein] dehydratase (n-C16:1) (EC 4.2.1.61), encoded by WP_022827181.1.
- H+ + Nicotinamide adenine dinucleotide - reduced + Trans-3-cis-9-palmitoleoyl-[acyl-carrier protein] -> Cis-hexadec-9-enoyl-[acyl-carrier protein] (n-C16:1) + Nicotinamide adenine dinucleotide in the cytosol. Enoyl-[acyl-carrier-protein] reductase (NADH) (n-C16:1) (EC 1.3.1.9), encoded by WP_022828580.1.
- H2O + Cis-tetradec-7-enoyl-[acyl-carrier protein] (n-C14:1) -> Acyl carrier protein + H+ + Tetradecenoate (n-C14:1) in the cytosol. Fatty-acyl-ACP hydrolase (EC 3.1.2.14), encoded by WP_022828562.1.
- 2 D-Alanine + ATP <-> ADP + D-Alanyl-D-alanine + H+ + Phosphate in the cytosol. D-alanine-D-alanine ligase (reversible) (EC 6.3.2.4), encoded by WP_022826992.1.
- D-Alanyl-D-alanine + ATP + UDP-N-acetylmuramoyl-L-alanyl-D-gamma-glutamyl-meso-2,6-diaminopimelate -> ADP + H+ + Phosphate + UDP-N-acetylmuramoyl-L-alanyl-D-glutamyl-meso-2,6-diaminopimeloyl-D-alanyl-D-alanine in the cytosol. UDP-N-acetylmuramoyl-L-alanyl-D-glutamyl-meso-2,6-diaminopimeloyl-D-alanyl-D-alanine synthetase (EC 6.3.2.10), encoded by WP_022828268.1.
- Undecaprenyl phosphate + UDP-N-acetylmuramoyl-L-alanyl-D-glutamyl-meso-2,6-diaminopimeloyl-D-alanyl-D-alanine -> Undecaprenyl-diphospho-N-acetylmuramoyl-L-alanyl-D-glutamyl-meso-2,6-diaminopimeloyl-D-alanyl-D-alanine + UMP in the cytosol. Phospho-N-acetylmuramoyl-pentapeptide-transferase (meso-2,6-diaminopimelate) (EC 2.7.8.13), encoded by WP_022826743.1.
- UDP-N-acetyl-D-glucosamine + Undecaprenyl-diphospho-N-acetylmuramoyl-L-alanyl-D-glutamyl-meso-2,6-diaminopimeloyl-D-alanyl-D-alanine -> H+ + Undecaprenyl-diphospho-N-acetylmuramoyl-(N-acetylglucosamine)-L-ala-D-glu-meso-2,6-diaminopimeloyl-D-ala-D-ala + UDP in the cytosol. UDP-N-acetylglucosamine-N-acetylmuramyl-(pentapeptide)pyrophosphoryl-undecaprenol N-acetylglucosamine transferase (EC 2.4.1.227), encoded by WP_022826746.1 or WP_022827536.1.
- Decanoyl-CoA (n-C10:0CoA) + H2O -> Coenzyme A + Decanoate (n-C10:0) + H+ in the cytosol. Fatty-acid-CoA thioesterase (decanoate) (EC 3.1.2.2), no gene assigned.
- H2O + Tetradecanoyl-CoA (n-C14:0CoA) -> Coenzyme A + H+ + Tetradecanoate (n-C14:0) in the cytosol. Fatty-acid-CoA thioesterase (tetradecanoate) (EC 3.1.2.2), encoded by WP_026718801.1.
- H2O + Palmitoyl-CoA (n-C16:0CoA) -> Coenzyme A + H+ + Hexadecanoate (n-C16:0) in the cytosol. Fatty-acid-CoA thioesterase (hexadecanoate) (EC 3.1.2.22), encoded by WP_026718801.1.
- ATP [cytosol] + Coenzyme A [cytosol] + Dodecanoate (n-C12:0) [periplasm] + H+ [periplasm] -> AMP [cytosol] + Dodecanoyl-CoA (n-C12:0CoA) [cytosol] + H+ [cytosol] + Diphosphate [cytosol]. Fatty-acid-CoA ligase (dodecanoate transport via vectoral Co-A coupling), no gene assigned.
- ATP [cytosol] + Coenzyme A [cytosol] + H+ [periplasm] + Tetradecenoate (n-C14:1) [periplasm] -> AMP [cytosol] + H+ [cytosol] + Diphosphate [cytosol] + Tetradecenoyl-CoA (n-C14:1CoA) [cytosol]. Fatty-acid-CoA ligase (tetradecenoate transport via vectoral Co-A coupling), no gene assigned.
- ATP [cytosol] + Coenzyme A [cytosol] + H+ [periplasm] + Hexadecenoate (n-C16:1) [periplasm] -> AMP [cytosol] + H+ [cytosol] + Hexadecenoyl-CoA (n-C16:1CoA) [cytosol] + Diphosphate [cytosol]. Fatty-acid-CoA ligase (hexadecenoate transport via vectoral Co-A coupling), no gene assigned.
- H2O + Hexadecenoyl-CoA (n-C16:1CoA) -> Coenzyme A + H+ + Hexadecenoate (n-C16:1) in the cytosol. Fatty-acid-CoA thioesterase (hexadecenoate), encoded by WP_026718801.1.
- ATP [cytosol] + Coenzyme A [cytosol] + H+ [periplasm] + Octadecanoate (n-C18:0) [periplasm] -> AMP [cytosol] + H+ [cytosol] + Diphosphate [cytosol] + Stearoyl-CoA (n-C18:0CoA) [cytosol]. Fatty-acid-CoA ligase (octadecanoate transport via vectoral Co-A coupling), no gene assigned.
- ATP [cytosol] + Coenzyme A [cytosol] + H+ [periplasm] + Octadecenoate (n-C18:1) [periplasm] -> AMP [cytosol] + H+ [cytosol] + Octadecenoyl-CoA (n-C18:1CoA) [cytosol] + Diphosphate [cytosol]. Fatty-acid-CoA ligase (octadecenoate transport via vectoral Co-A coupling), no gene assigned.
- Acetyl-CoA + D-Glucosamine 1-phosphate -> N-Acetyl-D-glucosamine 1-phosphate + Coenzyme A + H+ in the cytosol. Glucosamine-1-phosphate N-acetyltransferase (EC 2.3.1.157), encoded by WP_022827752.1.
- N-Acetyl-D-glucosamine 1-phosphate + H+ + UTP -> Diphosphate + UDP-N-acetyl-D-glucosamine in the cytosol. UDP-N-acetylglucosamine diphosphorylase (EC 2.7.7.23), encoded by WP_022827752.1.
- Phosphoenolpyruvate + UDP-N-acetyl-D-glucosamine -> Phosphate + UDP-N-acetyl-3-O-(1-carboxyvinyl)-D-glucosamine in the cytosol. UDP-N-acetylglucosamine 1-carboxyvinyltransferase (EC 2.5.1.7), encoded by WP_022829197.1.
- H+ + Nicotinamide adenine dinucleotide phosphate - reduced + UDP-N-acetyl-3-O-(1-carboxyvinyl)-D-glucosamine -> Nicotinamide adenine dinucleotide phosphate + UDP-N-acetylmuramate in the cytosol. UDP-N-acetylenolpyruvoylglucosamine reductase (EC 1.3.1.98), encoded by WP_022826947.1.
- L-Alanine + ATP + UDP-N-acetylmuramate -> ADP + H+ + Phosphate + UDP-N-acetylmuramoyl-L-alanine in the cytosol. UDP-N-acetylmuramoyl-L-alanine synthetase (EC 6.3.2.8), encoded by WP_022826747.1.
- ATP + D-Glutamate + UDP-N-acetylmuramoyl-L-alanine -> ADP + H+ + Phosphate + UDP-N-acetylmuramoyl-L-alanyl-D-glutamate in the cytosol. UDP-N-acetylmuramoyl-L-alanyl-D-glutamate synthetase (EC 6.3.2.9), encoded by WP_022826744.1.
- Meso-2,6-Diaminoheptanedioate + ATP + UDP-N-acetylmuramoyl-L-alanyl-D-glutamate -> ADP + H+ + Phosphate + UDP-N-acetylmuramoyl-L-alanyl-D-gamma-glutamyl-meso-2,6-diaminopimelate in the cytosol. UDP-N-acetylmuramoyl-L-alanyl-D-glutamyl-meso-2,6-diaminopimelate synthetase (EC 6.3.2.13), encoded by WP_022826742.1.
- CTP + D-Glucose 1-phosphate + H+ <-> Diphosphate + CDP-glucose in the cytosol. Alpha-D-glucose cytidylyltransferase (EC 2.7.7.33), no gene assigned.
- CDP-glucose -> H2O + CDP-4-dehydro-6-deoxy-D-glucose in the cytosol. CDP glucose 4 6 dehydratase (EC 4.2.1.45), no gene assigned.
- H+ + Nicotinamide adenine dinucleotide - reduced + CDP-4-dehydro-6-deoxy-D-glucose -> H2O + Nicotinamide adenine dinucleotide + CDP-4-dehydro-3-6-dideoxy-D-glucose in the cytosol. CDP 4 dehydro 6 deoxyglucose reductase, no gene assigned.
- H+ + Nicotinamide adenine dinucleotide - reduced + CDP-4-dehydro-3-6-dideoxy-D-glucose -> Nicotinamide adenine dinucleotide + CDP-abequose in the cytosol. CDP abequose synthase, no gene assigned.
- DTTP + D-Glucose 1-phosphate + H+ -> DTDPglucose + Diphosphate in the cytosol. Glucose-1-phosphate thymidylyltransferase (EC 2.7.7.24), encoded by WP_022827796.1 or WP_022828419.1.
- DTDPglucose -> DTDP-4-dehydro-6-deoxy-D-glucose + H2O in the cytosol. DTDPglucose 4,6-dehydratase (EC 4.2.1.46), encoded by WP_022828416.1 or WP_022829086.1.
- DTDP-4-dehydro-6-deoxy-D-glucose -> DTDP-4-dehydro-6-deoxy-L-mannose in the cytosol. DTDP-4-dehydrorhamnose 3,5-epimerase (EC 5.1.3.13), encoded by WP_022827795.1.
- DTDP-4-dehydro-6-deoxy-L-mannose + H+ + Nicotinamide adenine dinucleotide phosphate - reduced -> DTDP-L-rhamnose + Nicotinamide adenine dinucleotide phosphate in the cytosol. DTDP-4-dehydrorhamnose reductase (EC 1.1.1.133), encoded by WP_022827794.1.
- D-Glucose 1-phosphate + H+ + UTP -> Diphosphate + UDPglucose in the cytosol. UTP-glucose-1-phosphate uridylyltransferase (irreversible) (EC 2.7.7.9), encoded by WP_022827752.1.
- H2O + 2 Nicotinamide adenine dinucleotide + UDPglucose -> 3 H+ + 2 Nicotinamide adenine dinucleotide - reduced + UDP-D-glucuronate in the cytosol. UDPglucose 6-dehydrogenase (EC 1.1.1.22), encoded by WP_022828413.1.
- D-Fructose 6-phosphate + L-Glutamine -> D-Glucosamine 6-phosphate + L-Glutamate in the cytosol. Glutamine-fructose-6-phosphate transaminase (EC 2.6.1.16), encoded by WP_022827570.1.
- D-Glucosamine 1-phosphate <-> D-Glucosamine 6-phosphate in the cytosol. Phosphoglucosamine mutase (EC 5.4.2.10), no gene assigned.
- D-Glutamate <-> L-Glutamate in the cytosol. Glutamate racemase (EC 5.1.1.3), encoded by WP_022829137.1.
- Acetyl-CoA + Undecaprenyl diphosphate galactose-rhamnose-mannose-abequose -> Coenzyme A + Undecaprenyl diphosphate galactose-rhamnose-mannose-abequose-acetyl in the cytosol. O-antigen Acetyl-Transferase, no gene assigned.
- H2O + Undecaprenyl diphosphate -> H+ + Phosphate + Undecaprenyl phosphate in the cytosol. Undecaprenyl-diphosphatase, encoded by WP_022827497.1.
- Undecaprenyl phosphate + Uridine 5''-diphospho-{beta}-4-deoxy-4-amino-L-arabinose -> Undecaprenyl phosphate-4-amino-4-deoxy-L-arabinose + UDP in the cytosol. Undecaprenyl phosphate 4-amino-4-deoxy L-arabinose synthase, encoded by WP_022828452.1.
- H2O + Undecaprenyl diphosphate -> H+ + Phosphate + Undecaprenyl phosphate in the extracellular space. Undecaprenyl-diphosphatase (periplasm), encoded by WP_022827497.1.
- GDP-D-mannose + H2O -> GMP + 2 H+ + D-Mannose 1-phosphate in the cytosol. GDP-mannose phyrophosphatase (EC 3.6.1.21), encoded by WP_022827873.1.
- GDP + H+ + D-Mannose 1-phosphate -> GDP-D-mannose + Phosphate in the cytosol. Mannose-1-phosphate guanylyltransferase (GDP) (EC 2.7.7.22), encoded by WP_022828278.1.